Organism: Erythrobacter mangrovi. Proteins placed by automatic annotation (unreviewed entries).

Sub-pathway: L-homocysteine from O-succinyl-L-homoserine
Step 1 of 1. Genes: metZ (HQR01_11645, A0A7D4BPG3)
  O-succinyl-L-homoserine + hydrogen sulfide = L-homocysteine + succinate [RHEA:27826]

Sub-pathway: L-homoserine from L-aspartate
Step 1 of 3: aspartate kinase (EC 2.7.2.4). Genes: HQR01_13290 (A0A7D4CPD2)
  L-aspartate + ATP = 4-phospho-L-aspartate + ADP [RHEA:23776]
Step 2 of 3: aspartate-semialdehyde dehydrogenase (EC 1.2.1.11). Genes: asd (HQR01_10770, A0A7D4BGV1)
  L-aspartate 4-semialdehyde + phosphate + NADP(+) = 4-phospho-L-aspartate + NADPH + H(+) [RHEA:24284]

Sub-pathway: O-acetyl-L-homoserine from L-homoserine
Step 1 of 1: homoserine O-acetyltransferase (EC 2.3.1.31). Genes: metXA (HQR01_03985, A0A7D3X8Z9)
  L-homoserine + acetyl-CoA = O-acetyl-L-homoserine + CoA [RHEA:13701]

Not placed at a step:
Other members. Genes: HQR01_06275 (A0A7D4CCR9)

Pathway: L-methionine biosynthesis via de novo pathway (amino-acid biosynthesis) in Erythrobacter mangrovi.
